S-adenosyl-L-methionine biosynthesis in Erithacus rubecula

Class: Amino-acid biosynthesis. Proteins placed by automatic annotation (unreviewed entries).

Sub-pathway: S-adenosyl-L-methionine from L-methionine
Step 1 of 1: methionine adenosyltransferase (EC 2.5.1.6). Genes: Mat2a (ERIRUB_R07925, A0A7K7G5W9), Mat1a (ERIRUB_R12847, A0A7K7GFL1)
  L-methionine + ATP + H2O = S-adenosyl-L-methionine + phosphate + diphosphate [RHEA:21080]

Not placed at a step:
Other members. Genes: Mat2b (ERIRUB_R12546, A0A7K7GYF5)
